Sulfur metabolism - Pangasianodon hypophthalmus (striped catfish)
KEGG pathway phyp00920
Organism: Pangasianodon hypophthalmus (striped catfish) (Eukaryotes > Animals > Fishes > Siluriformes)
Genes are placed on KEGG's reference pathway by orthology. The organism may not use every step.
Class: Metabolism > Energy metabolism

[Reactions]
  Sulfate <=> Adenylyl sulfate. ATP + Sulfate <=> Diphosphate + Adenylyl sulfate (R00529, EC 2.7.7.4). Catalysed by 3'-phosphoadenosine 5'-phosphosulfate synthase: papss2b (113527548), papss1 (113541254).
  Adenylyl sulfate => 3'-Phosphoadenylyl sulfate. ATP + Adenylyl sulfate <=> ADP + 3'-Phosphoadenylyl sulfate (R00509, EC 2.7.1.25). Catalysed by 3'-phosphoadenosine 5'-phosphosulfate synthase: papss2b, papss1.
  3'-Phosphoadenylyl sulfate => Adenylyl sulfate. 3'-Phosphoadenylyl sulfate + H2O <=> Adenylyl sulfate + Orthophosphate (R00508, EC 3.1.3.7). Catalysed by 3'(2'), 5'-bisphosphate nucleotidase: bpnt1 (113532201); Golgi-resident PAP phosphatase: bpnt2 (113546442).
  Sulfite => Sulfate. Sulfite + Oxygen + H2O <=> Sulfate + Hydrogen peroxide (R00533, EC 1.8.3.1). Catalysed by sulfite oxidase: suox (113538051).
  Hydrogen sulfide => S-Sulfanylglutathione. Hydrogen sulfide + Glutathione + Quinone <=> S-Sulfanylglutathione + Hydroquinone (R11929, EC 1.8.5.8). Catalysed by eukaryotic sulfide quinone oxidoreductase: sqor (113530085).
  S-Sulfanylglutathione => Sulfite. S-Sulfanylglutathione + Oxygen + H2O <=> Glutathione + Sulfite (R08678, EC 1.13.11.18). Catalysed by sulfur dioxygenase: ethe1 (113525561).
  Methanethiol => Hydrogen sulfide. Methanethiol + Oxygen + H2O <=> Hydrogen sulfide + Formaldehyde + Hydrogen peroxide (R01851, EC 1.8.3.4). Catalysed by methanethiol oxidase: selenbp1 (113526869).
  Thiosulfate => Sulfite. Thiosulfate + Cyanide ion <=> Sulfite + Thiocyanate (R01931, EC 2.8.1.1). Catalysed by thiosulfate/3-mercaptopyruvate sulfurtransferase: 113524054, 113538310.
